# Tryptophan metabolism - Microvirga ossetica
KEGG pathway moc00380
Organism: Microvirga ossetica (Prokaryotes > Bacteria > Alphaproteobacteria > Microvirga)
Genes are placed on KEGG's reference pathway by orthology. The organism may not use every step.
Class: Metabolism > Amino acid metabolism

## Reactions
L-Tryptophan => L-Formylkynurenine. L-Tryptophan + Oxygen <=> L-Formylkynurenine (R00678, EC 1.13.11.11). Catalysed by tryptophan 2,3-dioxygenase: BB934_06490.
L-Formylkynurenine => L-Kynurenine. L-Formylkynurenine + H2O <=> Formate + L-Kynurenine (R01959, EC 3.5.1.9). Catalysed by arylformamidase: BB934_19990.
5-Hydroxy-L-tryptophan => Serotonin. 5-Hydroxy-L-tryptophan <=> Serotonin + CO2 (R02701, EC 4.1.1.28). Catalysed by aromatic-L-amino-acid/L-tryptophan decarboxylase: BB934_25625, BB934_44785.
L-Tryptophan => Tryptamine. L-Tryptophan <=> Tryptamine + CO2 (R00685, EC 4.1.1.105, 4.1.1.28). Catalysed by aromatic-L-amino-acid/L-tryptophan decarboxylase: BB934_25625, BB934_44785.
3-Hydroxyanthranilate => Cinnavalininate. 2 3-Hydroxyanthranilate + 4 Oxygen <=> Cinnavalininate + 2 Superoxide + 2 Hydrogen peroxide + 2 H+ (R02670, EC 1.11.1.6). Catalysed by catalase: BB934_11045, BB934_31405, BB934_15225.
Indole-3-acetaldehyde => Indole-3-acetate. Indole-3-acetaldehyde + NAD+ + H2O <=> Indole-3-acetate + NADH + H+ (R02678, EC 1.2.1.3). Catalysed by aldehyde dehydrogenase (NAD+): BB934_23695, BB934_41980, BB934_36160, BB934_22530.
(Indol-3-yl)acetamide => Indole-3-acetate. (Indol-3-yl)acetamide + H2O <=> Indole-3-acetate + Ammonia (R03096, EC 3.5.1.4). Catalysed by amidase: BB934_28740, BB934_10580, BB934_29025, BB934_03390.
Formylanthranilate => Anthranilate. Formylanthranilate + H2O <=> Formate + Anthranilate (R00988, EC 3.5.1.9). Catalysed by arylformamidase: BB934_19990.
3-Hydroxykynurenamine => 4,8-Dihydroxyquinoline. 3-Hydroxykynurenamine + Oxygen <=> 4,8-Dihydroxyquinoline + Ammonia + Hydrogen peroxide (R04907, EC 1.4.3.4). Catalysed by monoamine oxidase: BB934_40295.
2-Oxoadipate => Glutaryl-CoA. 2-Oxoadipate + CoA + NAD+ <=> Glutaryl-CoA + CO2 + NADH + H+ (R01933, EC 1.2.1.-). Catalysed by dihydrolipoyl dehydrogenase: BB934_27355, BB934_16045, BB934_33620, BB934_14075; 2-oxoglutarate dehydrogenase E2 component (dihydrolipoamide succinyltransferase): BB934_14070.
Glutaryl-CoA => Crotonoyl-CoA. Glutaryl-CoA + Electron-transferring flavoprotein <=> Crotonoyl-CoA + Reduced electron-transferring flavoprotein + CO2 (R02488, EC 1.3.8.6). Catalysed by glutaryl-CoA dehydrogenase: BB934_10450.
Crotonoyl-CoA => (S)-3-Hydroxybutanoyl-CoA. (S)-3-Hydroxybutanoyl-CoA <=> Crotonoyl-CoA + H2O (R03026, EC 4.2.1.17). Catalysed by enoyl-CoA hydratase: BB934_11470; 3-hydroxyacyl-CoA dehydrogenase / enoyl-CoA hydratase / 3-hydroxybutyryl-CoA epimerase: BB934_07640.
(S)-3-Hydroxybutanoyl-CoA => Acetoacetyl-CoA. (S)-3-Hydroxybutanoyl-CoA + NAD+ <=> Acetoacetyl-CoA + NADH + H+ (R01975, EC 1.1.1.35). Catalysed by 3-hydroxyacyl-CoA dehydrogenase / enoyl-CoA hydratase / 3-hydroxybutyryl-CoA epimerase: BB934_07640.
Acetoacetyl-CoA => Acetyl-CoA. 2 Acetyl-CoA <=> CoA + Acetoacetyl-CoA (R00238, EC 2.3.1.9). Catalysed by acetyl-CoA C-acetyltransferase: BB934_23700, BB934_36830, BB934_07645, BB934_33595, BB934_14880, BB934_33000, BB934_31455, BB934_14245.
5-Hydroxy-N-formylkynurenine => 5-Hydroxykynurenine. 5-Hydroxy-N-formylkynurenine + H2O <=> 5-Hydroxykynurenine + Formate (R04911, EC 3.5.1.9). Catalysed by arylformamidase: BB934_19990.
5-Hydroxykynurenine => 5-Hydroxykynurenamine. 5-Hydroxykynurenamine + CO2 <=> 5-Hydroxykynurenine (R04909, EC 4.1.1.28). Catalysed by aromatic-L-amino-acid/L-tryptophan decarboxylase: BB934_25625, BB934_44785.
5-Hydroxykynurenamine => 4,6-Dihydroxyquinoline. 5-Hydroxykynurenamine + H2O + Oxygen <=> 4,6-Dihydroxyquinoline + Ammonia + Hydrogen peroxide + H2O (R04908, EC 1.4.3.4). Catalysed by monoamine oxidase: BB934_40295.
Serotonin => 5-Hydroxyindoleacetaldehyde. Serotonin + H2O + Oxygen <=> 5-Hydroxyindoleacetaldehyde + Ammonia + Hydrogen peroxide (R02908, EC 1.4.3.4). Catalysed by monoamine oxidase: BB934_40295.
5-Hydroxyindoleacetaldehyde => 5-Hydroxyindoleacetate. 5-Hydroxyindoleacetaldehyde + NAD+ + H2O <=> 5-Hydroxyindoleacetate + H+ + NADH (R04903, EC 1.2.1.3). Catalysed by aldehyde dehydrogenase (NAD+): BB934_23695, BB934_41980, BB934_36160, BB934_22530.
Tryptamine => Indole-3-acetaldehyde. Tryptamine + H2O + Oxygen <=> Indole-3-acetaldehyde + Ammonia + Hydrogen peroxide (R02173, EC 1.4.3.4). Catalysed by monoamine oxidase: BB934_40295.
